Peroxisome - Polaromonas vacuolata
KEGG pathway pvac04146
Organism: Polaromonas vacuolata (Prokaryotes > Bacteria > Betaproteobacteria > Polaromonas)
Projected from a reference pathway through KEGG orthologs, so not all of it need apply to this organism.
Class: Cellular Processes > Transport and catabolism

Genes:
HC248_00121: Long-chain-fatty-acid--CoA ligase FadD15 [K01897; EC 6.2.1.3]
fadD (HC248_00229): Long-chain-fatty-acid--CoA ligase [K01897; EC 6.2.1.3]
HC248_00320: Long-chain-fatty-acid--CoA ligase FadD15 [K01897; EC 6.2.1.3]
HC248_01575: hypothetical protein [K01578; EC 4.1.1.9]
sgaA (HC248_01539): Serine--glyoxylate aminotransferase [K00830; EC 2.6.1.44, 2.6.1.45, 2.6.1.51]
icd_1 (HC248_01874): Isocitrate dehydrogenase [NADP] [K00031; EC 1.1.1.42]
yngG (HC248_01829): Hydroxymethylglutaryl-CoA lyase YngG [K01640; EC 4.1.3.4]
liuE (HC248_03105): 3-hydroxy-3-isohexenylglutaryl-CoA/hydroxy-methylglutaryl-CoA lyase [K01640; EC 4.1.3.4]
HC248_01314: Catalase-related peroxidase [K03781; EC 1.11.1.6]
katB (HC248_02377): Catalase [K03781; EC 1.11.1.6]
srpA_2 (HC248_03014): Catalase-related peroxidase [K03781; EC 1.11.1.6]
chrC (HC248_00071): Superoxide dismutase [Fe] [K04564; EC 1.15.1.1]
HC248_01654: Superoxide dismutase [Fe] [K04564; EC 1.15.1.1]
